Organism: Campylobacter curvus 525.92. Proteins placed by automatic annotation (unreviewed entries).

Sub-pathway: GMP from XMP (L-Gln route)
Step 1 of 1: GMP synthase (glutamine-hydrolyzing) (EC 6.3.5.2). Genes: guaA (CCV52592_0940, A7GX66)
  XMP + L-glutamine + ATP + H2O = GMP + L-glutamate + AMP + diphosphate + 2 H(+) [RHEA:11680]

Pathway: GMP biosynthesis (purine metabolism) in Campylobacter curvus 525.92.
